# Photosynthesis > photophosphorylation > photosystem II > photosynthetic acclimation > non-photochemical quenching (NPQ) > qH-type antenna quenching > NPQ-regulatory lipocalin (LCNP)

Organism: Solanum lycopersicum
Source: MapMan bin assignment (PLAZA 5.0)

Genes assigned to this bin (1):
- LOC101260607 (chloroplastic lipocalin)

Identifier: 1.1.1.5.3.2.1
Parent bin: Photosynthesis > photophosphorylation > photosystem II > photosynthetic acclimation > non-photochemical quenching (NPQ) > qH-type antenna quenching
